Protein lipoylation via endogenous pathway in Thiobacillus denitrificans

Class: Protein modification. Proteins placed by automatic annotation (unreviewed entries).

Sub-pathway: protein N(6)-(lipoyl)lysine from octanoyl-[acyl-carrier-protein]
Step 1 of 2: lipoyl(octanoyl) transferase (EC 2.3.1.181). Genes: lipB (ABW22_06210, A0A106BR60)
  octanoyl-[ACP] + L-lysyl-[protein] = N(6)-octanoyl-L-lysyl-[protein] + holo-[ACP] + H(+) [RHEA:17665]
Step 2 of 2: lipoyl synthase (EC 2.8.1.8). Genes: lipA (ABW22_06235, A0A119CWQ7)
  [[Fe-S] cluster scaffold protein carrying a second [4Fe-4S](2+) cluster] + N(6)-octanoyl-L-lysyl-[protein] + 2 oxidized [2Fe-2S]-[ferredoxin] + 2 S-adenosyl-L-methionine + 4 H(+) = [[Fe-S] cluster scaffold protein] + N(6)-[(R)-dihydrolipoyl]-L-lysyl-[protein] + 4 Fe(3+) + 2 hydrogen sulfide + 2 5'-deoxyadenosine + 2 L-methionine + 2 reduced [2Fe-2S]-[ferredoxin] [RHEA:16585]
